Pathway: Teichoic acid biosynthesis - Nitrosococcus oceani
KEGG pathway noc00552
Organism: Nitrosococcus oceani (Prokaryotes > Bacteria > other Gammaproteobacteria > Nitrosococcus)
Genes are placed on KEGG's reference pathway by orthology. The organism may not use every step.
Class: Metabolism > Glycan biosynthesis and metabolism

Teichoic acids (TAs) are a class of cell surface glycopolymers found in the cell wall of Gram-positive bacteria. They are anionic polymers consisting of glycerol phosphate (GroP) or ribitol phosphate (RboP) repeat units linked by phosphodiester bonds. There are two types of teichoic acids: wall teichoic acid (WTA), which is attached to peptidoglycan by a disaccharide linkage unit, and lipoteichoic acid (LTA), which is attached to the plasma membrane by the Glc-DAG anchor. The repat units of both WTA and LTA may further be modified by glycosyl residues and/or D-alanine esters, generating structural variations.

Reactions:
  di-trans,poly-cis-Undecaprenyl diphosphate => di-trans,poly-cis-Undecaprenyl phosphate. di-trans,poly-cis-Undecaprenyl diphosphate + H2O <=> di-trans,poly-cis-Undecaprenyl phosphate + Orthophosphate (R05627, EC 3.6.1.27). Catalysed by undecaprenyl-diphosphatase: Noc_2835.

Compounds on the reference map, across all species:
UDP-N-acetyl-alpha-D-glucosamine; Choline; D-Alanine; CDP-choline; Phosphatidylglycerol; CDP-glycerol; Choline phosphate; 1,2-Diacyl-sn-glycerol; CDP-ribitol; di-trans,poly-cis-Undecaprenyl diphosphate; UDP-2-acetamido-4-dehydro-2,6-dideoxyglucose; di-trans,poly-cis-Undecaprenyl phosphate; N-Acetyl-beta-D-mannosaminyl-(1->4)-N-acetyl-alpha-D-glucosaminyl-diphospho-ditrans,octacis-undecaprenol; UDP-D-glucose; UDP-D-galactose; UDP-N-acetyl-D-glucosamine; UDP-N-acetyl-D-galactosamine; UDP-N-acetyl-D-mannosamine; beta-GlcNAc-P-undecaprenol; N-Acetyl-alpha-D-glucosaminyl-diphospho-ditrans,octacis-undecaprenol; 4-O-[(2R)-1-Glycerophospho]-N-acetyl-beta-D-mannosaminyl-(1->4)-N-acetyl-alpha-D-glucosaminyl-diphospho-ditrans,octacis-undecaprenol; PolyGroP-WTA; alpha-Glycosylated WTA; Und-PP-GlcNAc-ManNAc-GroP-RboP; PolyRboP-WTA; beta-Glycosylated WTA; (Ala)1 (Glc)1 (GlcNAc)1 (Gro)1 (ManNAc)1 (Rib-ol)2 (*)1 (P)3 (PP-Und)1; (GlcNAc)1 (Gro)2 (ManNAc)1 (P)2 (PP-Und)1; (GlcNAc)1 (Gro)2 (ManNAc)1 (Rib-ol)1 (*)1 (P)3 (PP-Und)1; alpha-O-GlcNAcylated WTA; (Ala)1 (GlcNAc)2 (Gro)2 (ManNAc)1 (Rib-ol)1 (*)1 (P)3 (PP-Und)1; beta-O-GlcNAcylated WTA; (Ala)1 (GlcNAc)2 (Gro)2 (ManNAc)1 (Rib-ol)1 (*)1 (P)3 (PP-Und)1; (GlcNAc)2 (Gro)2 (ManNAc)1 (Rib-ol)1 (*)1 (P)3 (PP-Und)1; (Ala)1 (GlcNAc)2 (Gro)2 (ManNAc)1 (Rib-ol)1 (*)1 (P)3 (PP-Und)1; (Ala)1 (Glc)1 (GlcNAc)1 (Gro)2 (ManNAc)1 (*)1 (P)2 (PP-Und)1; beta-Glc-DAG; Glc2-DAG; GroP-Glc2DAG; Polyglycerolphosphate lipoteichoic acid; (DAG)1 (Glc)2 (GlcNAc)1 (Gro)2 (*)1 (P)2; (Ala)1 (DAG)1 (Glc)2 (GlcNAc)1 (Gro)2 (*)1 (P)2; alpha-Glc-DAG; GalGlc-DAG; GroP-Gal-Glc-DAG; Polyglycerolphosphate lipoteichoic acid; Und-P-Gal; (DAG)1 (Gal)2 (Glc)1 (Gro)2 (*)1 (P)2; (Ala)1 (DAG)1 (Gal)2 (Glc)1 (Gro)2 (*)1 (P)2; UDP-AATGal; (FucNAc4N)1 (PP-Und)1; (FucNAc4N)1 (Glc)1 (PP-Und)1; (FucNAc4N)1 (Glc)1 (Rib-ol)1 (P)1 (PP-Und)1; (FucNAc4N)1 (GalNAc)1 (Glc)1 (Rib-ol)1 (P)1 (PP-Und)1; (FucNAc4N)1 (GalNAc)2 (Glc)1 (Rib-ol)1 (P)1 (PP-Und)1; (Cho)1 (FucNAc4N)1 (GalNAc)2 (Glc)1 (Rib-ol)1 (P)2 (PP-Und)1; (Cho)2 (FucNAc4N)1 (GalNAc)2 (Glc)1 (Rib-ol)1 (P)3 (PP-Und)1; (Cho)4 (FucNAc4N)2 (GalNAc)4 (Glc)2 (Rib-ol)2 (*)1 (P)6 (PP-Und)1; (Cho)4 (DAG)1 (FucNAc4N)2 (GalNAc)4 (Glc)3 (Rib-ol)2 (*)1 (P)6

Related pathways:
  Glycerolipid metabolism; Terpenoid backbone biosynthesis
